Pentose phosphate pathway in Sarcoptes scabiei

Class: Carbohydrate degradation. Proteins placed by automatic annotation (unreviewed entries).

Sub-pathway: D-ribose 5-phosphate from D-ribulose 5-phosphate (non-oxidative stage)
Step 1 of 1: ribose-5-phosphate isomerase (EC 5.3.1.6). Genes: SSS_3133 (A0A834R8G5)
  aldehydo-D-ribose 5-phosphate = D-ribulose 5-phosphate [RHEA:14657]

Sub-pathway: D-glyceraldehyde 3-phosphate and beta-D-fructose 6-phosphate from D-ribose 5-phosphate and D-xylulose 5-phosphate (non-oxidative stage)
Step 2 of 3: transaldolase (EC 2.2.1.2). Genes: SSS_7453 (A0A132ACW2)
  D-sedoheptulose 7-phosphate + D-glyceraldehyde 3-phosphate = D-erythrose 4-phosphate + beta-D-fructose 6-phosphate [RHEA:17053]

Sub-pathway: D-ribulose 5-phosphate from D-glucose 6-phosphate (oxidative stage)
Step 1 of 3: glucose-6-phosphate dehydrogenase (NADP(+)) (EC 1.1.1.49); glucose-6-phosphate dehydrogenase [NAD(P)(+)] (EC 1.1.1.363). Genes: SSS_6903 (A0A834R8C4), SSS_9003 (A0A834VGJ6)
  D-glucose 6-phosphate + NADP(+) = 6-phospho-D-glucono-1,5-lactone + NADPH + H(+) [RHEA:15841]
Step 2 of 3: 6-phosphogluconolactonase (EC 3.1.1.31). Genes: SSS_8505 (A0A131ZWM0)
  6-phospho-D-glucono-1,5-lactone + H2O = 6-phospho-D-gluconate + H(+) [RHEA:12556]
Step 3 of 3: phosphogluconate dehydrogenase (NADP(+)-dependent, decarboxylating) (EC 1.1.1.44). Genes: SSS_8610 (A0A834RCA2)
  6-phospho-D-gluconate + NADP(+) = D-ribulose 5-phosphate + CO2 + NADPH [RHEA:10116]
